S-adenosyl-L-methionine biosynthesis

Organism: Zea mays B97
Source: MaizeGDB_E2P2_B97 E2P2 pathway table (computationally predicted pathway/genome database)

Steps:
1. ATP + L-methionine + H2O => S-adenosyl-L-methionine + phosphate + diphosphate (EC 2.5.1.6; S-ADENMETSYN-RXN)
   enzyme: methionine adenosyltransferase, encoded by Zm00018ab135040, Zm00018ab357280, Zm00018ab372290, Zm00018ab437890

Genes (4): Zm00018ab135040, Zm00018ab357280, Zm00018ab372290, Zm00018ab437890

Identifier: SAM-PWY
Synonyms: S-adenosylmethionine biosynthesis
Pathway class: S-adenosyl-L-methionine Biosynthesis
Part of: L-methionine salvage cycle II (plants)
Linked pathways: L-methionine -> L-methionine biosynthesis I
Evidence in the reference record: experimental

Summary (from the reference record of this pathway):
The biosynthesis of S-adenosylmethionine (SAM), an important methyl donor, is from methionine. The condensation of methionine and ATP results in a positively charged and thus active sulfonium ion in SAM, and consequently the bounded methyl group can be easily transferred to methyl acceptors.
